Amino acid metabolism > biosynthesis > aspartate family > aspartate-derived amino acids > methionine > salvage pathway > trifunctional methylthioribulose-1-phosphate dehydratase/enolase/phosphatase (DEP)
Oropetium thomaeum, MapMan bin assignment (PLAZA 5.0)

Identifier: 4.1.2.2.6.4.4
Parent bin: Amino acid metabolism > biosynthesis > aspartate family > aspartate-derived amino acids > methionine > salvage pathway

Genes assigned to this bin (1):
- Ot_Chr3_g09797
